A KEGG organism pathway
Organism: Tetrahymena thermophila (Eukaryotes > Protists > Alveolates > Ciliates)
Projected from a reference pathway through KEGG orthologs, so not all of it need apply to this organism.

[Interactions and regulation (reference wiring, genes placed by orthology)]
* TTHERM_00857810 [ARPC4] group (TTHERM_00857810 [ARPC4], TTHERM_00406600 [ARPC3], TTHERM_00354830 [ARPC1A_B], TTHERM_00442100 [ACTR3], TTHERM_00310470 [ACTR2], TTHERM_00053820 [ARPC2]) activates TTHERM_00190950 [ACTB_G1].
* TTHERM_00697080 [MAP2K1] activates TTHERM_00085220 [ERK] by phosphorylation.

[Genes]
* TTHERM_00267910: Ras-related C3 botulinum toxin substrate 1 (Rho family, small GTP-binding Rac1)-like protein [K04392]
* TTHERM_00579320: glycogen synthase kinase-3 [K03083; EC 2.7.11.26]
* TTHERM_00716080: Mps one binder kinase activator-like protein [K06685]
* TTHERM_00190950: macronuclear actin [K05692]
* TTHERM_00697080: plant dual-specificity MAP kinase kinase family domain protein [K04368; EC 2.7.12.2]
* TTHERM_00085220: MEK kinase [K04371; EC 2.7.11.24]
* TTHERM_00292110: 14-3-3 family protein 14-3-3 beta/zeta [K16197]
* TTHERM_00075440: 14-3-3 family epsilon domain protein [K06630]
* TTHERM_00160760: 14-3-3 family protein 14-3-3 beta/zeta [K06630]
* TTHERM_00160770: tyrosine 3-monooxygenase/tryptophan 5-monooxygenase activation protein, epsilon protein [K06630]
* TTHERM_00216010: Bmh1 14-3-3 family protein [K06630]
* TTHERM_00566680: 14-3-3 family protein 14-3-3 beta/zeta [K06630]
* TTHERM_00592720: 14-3-3 family epsilon domain protein [K06630]
* TTHERM_01124010: 14-3-3 family protein 14-3-3 beta/zeta [K06630]
* TTHERM_01386060: 14-3-3 family protein 14-3-3 beta/zeta [K06630]
* TTHERM_00310470: actin [K17260]
* TTHERM_00442100: actin [K18584]
* TTHERM_00354830: actin-related protein 2/3 complex subunit 1A/1B [K05757]
* TTHERM_00053820: Arp2/3 complex 34 kDa subunit [K05758]
* TTHERM_00406600: ARP2/3 complex ARPC3, 21 kDa subunit [K05756]
* TTHERM_00857810: ARP2/3 complex 20 kDa subunit (ARPC4) [K05755]
* TTHERM_00238830: serine/threonine-protein phosphatase PP1 [K06269; EC 3.1.3.16]
* TTHERM_00865290: serine/threonine-protein phosphatase PP1 [K06269; EC 3.1.3.16]
* TTHERM_00046470: myosin [K10356]

This pathway is Cadherin signaling - Tetrahymena thermophila.
KEGG pathway tet04519
